Reactions with no subsystem in Penicillium biforme (part 1 of 12)
Subsystem of Pbiforme (Penicillium-GEMs), a genome-scale metabolic model of Penicillium biforme. It holds 2447 reactions and 1751 genes.

reaction | equation | compartment | EC | gene rule | PMID
2.7.11.24__RXN: no name ENZRXN66-6098 | ATP + a protein containing an (L-serine/L-threonine)-L-proline motif <=> ADP + H+ + a protein containing a phosphorylated (L-serine/L-threonine)-L-proline motif | CCO-CYTOSOL | - | PbifFM169S013-1g03875 or PbifFM169S017-2g04621 or PbifFM169S149-1g13340 or PbifFM169S162-1g13581 | -
RXN__15965: no name ENZRXN-23253 | terpendole J + NADPH + oxygen + H+ => terpendole C + NADP+ + 2 H2O | CCO-CYTOSOL | - | PbifFM169S083-1g11141 | -
3__ISOPROPYLMALDEHYDROG__RXN: threo-Ds-3-isopropylmalate dehydrogenase | (2R,3S)-3-isopropylmalate + NAD+ => (2S)-2-isopropyl-3-oxosuccinate + NADH + H+ | CCO-CYTOSOL | - | PbifFM169S017-3g04714 or PbifFM169S080-1g10970 | -
RXN__12502: no name ENZRXN-19338 | ATP + GTP + 5'-phospho-ribonucleotide-[tRNAHis] => AMP + diphosphate + 5'-triphospho-guanosine-ribonucleotide-[tRNAHis] | CCO-CYTOSOL | - | PbifFM169S064-2g09999 | -
RXN__13302: no name ENZRXN-20285 | (3R)-3-hydroxy-arachidoyl-CoA => trans-arachido-2-enoyl-CoA + H2O | CCO-CYTOSOL | - | PbifFM169S006-3g02022 | -
5.99.1.3__RXN: no name ENZRXN0-6160 | ATP + a double stranded DNA <=> ADP + a negatively supercoiled DNA + phosphate | CCO-CYTOSOL | - | PbifFM169S017-3g04728 | -
5.99.1.2__RXN: no name ENZRXN0-4041 | a negatively supercoiled DNA <=> a relaxed DNA | CCO-CYTOSOL | - | PbifFM169S003-2g01071 | -
3.1.13.4__RXN: no name _3.1.13.4-RXN | H2O + a mRNA with poly(A) tail => AMP + an mRNA | CCO-CYTOSOL | - | PbifFM169S096-1g11770 | -
RXN0__6451: peroxyureidoacrylate/ureidoacrylate amidohydrolase | 3-ureidoacrylate + H2O <=> carbamate + aminoacrylate + H+ | CCO-CYTOSOL | - | PbifFM169S025-1g06044 | -
RXN__12896: peroxyureidoacrylate/ureidoacrylate amidohydrolase | (Z)-2-methylureidoacrylate peracid + H2O <=> carbamate + (Z)-2-methyl-peroxyaminoacrylate + H+ | CCO-CYTOSOL | - | PbifFM169S025-1g06044 | -
r0806: phenoxyacetate:CoA ligase | ATP + CoA + phenoxyacetate => AMP + phenoxyacetyl-CoA + diphosphate | CCO-PERI-BAC | - | PbifFM169S004-1g01265 | -
r0867: 3-oxoacyl-[acyl-carrier-protein] reductase | 3-hydroxynonanoyl-[acp] + NADP+ <=> 3-oxononanoyl-[acp] + NADPH | CCO-CYTOSOL | - | PbifFM169S005-1g01756 | -
RIBOFLAVINSYNREDUC__RXN: no name ENZRXN-21197 | 5-amino-6-(5-phospho-D-ribosylamino)uracil + NADPH + H+ => 5-amino-6-(5-phospho-D-ribitylamino)uracil + NADP+ | CCO-CYTOSOL | - | PbifFM169S012-3g03797 | -
RIBOPHOSPHAT__RXN: 5-amino-6-(5-phosphoribitylamino)uracil phosphatase | 5-amino-6-(5-phospho-D-ribitylamino)uracil + H2O => 5-amino-6-(D-ribitylamino)uracil + phosphate | CCO-CYTOSOL | - | - | -
LUMAZINESYN__RXN: no name LUMAZINESYN-ENZRXN | 5-amino-6-(D-ribitylamino)uracil + 1-deoxy-L-glycero-tetrulose 4-phosphate => 6,7-dimethyl-8-(1-D-ribityl)lumazine + H+ + phosphate + 2 H2O | CCO-CYTOSOL | - | PbifFM169S005-1g01783 | -
RIBOFLAVIN__SYN__RXN: no name ENZRXN-16072 | 2 6,7-dimethyl-8-(1-D-ribityl)lumazine + H+ => 5-amino-6-(D-ribitylamino)uracil + riboflavin | CCO-CYTOSOL | - | PbifFM169S005-1g01783 or PbifFM169S038-1g07684 | -
RIBOFLAVINKIN__RXN: no name ENZRXNQT-6167 | ATP + riboflavin => ADP + FMN + H+ | CCO-CYTOSOL | - | PbifFM169S031-1g06881 | -
RXN0__5187_2: no name ENZRXN0-6265 | FMN + H2O => phosphate + riboflavin | CCO-CYTOSOL | - | PbifFM169S046-1g08545 | -
FADSYN__RXN: no name ENZRXN66-2719 | ATP + FMN + H+ => FAD + diphosphate | CCO-CYTOSOL | - | PbifFM169S072-1g10504 | -
RXN__12004: no name ENZRXN-18496 | ATP + a [protein]-N6-D-psicosyl-L-lysine <=> ADP + H+ + a [protein]-N6-(O3)-phospho-D-psicosyl-L-lysine | CCO-CYTOSOL | - | PbifFM169S006-3g01935 | -
RXN__12519: no name ENZRXN66-19018 | a trans2,cis-5-dienoyl-CoA => a trans3,cis-5-dienoyl-CoA | CCO-CYTOSOL | - | PbifFM169S042-2g08136 | -
L__IDITOL__2__DEHYDROGENASE__RXN: no name ENZRXN-12099 | L-iditol + NAD+ <=> keto-L-sorbose + NADH + H+ | CCO-CYTOSOL | - | PbifFM169S005-1g01578 | -
r0177: D-sorbitol dehydrogenase (acceptor) | keto-L-sorbose + NADH => NAD+ + D-sorbitol | CCO-CYTOSOL | - | PbifFM169S005-1g01578 | -
RXN__12080: no name ENZRXN-22829 | L-xylo-3-hexulose + NADPH + H+ <=> NADP+ + D-sorbitol | CCO-CYTOSOL | - | PbifFM169S001-1g00015 | -
RXN__7644: D-sorbitol 2-dehydrogenase | NAD+ + D-sorbitol => keto-D-fructose + NADH + H+ | CCO-CYTOSOL | - | PbifFM169S014-1g04118 | -
r0179: ATP:D-fructose 6-phosphotransferase | ATP + keto-D-fructose => ADP + beta-D-fructofuranose 6-phosphate | CCO-CYTOSOL | - | PbifFM169S031-1g06870 or PbifFM169S031-1g06871 | -
r0007: beta-D-glucose 6-phosphate ketol-isomerase | beta-D-fructofuranose 6-phosphate <=> beta-D-glucose 6-phosphate | CCO-CYTOSOL | - | PbifFM169S011-3g03555 | -
GLUCOSE__6__PHOSPHATE__1__EPIMERASE__RXN: no name ENZRXN-17852 | alpha-D-glucose 6-phosphate <=> beta-D-glucose 6-phosphate | CCO-CYTOSOL | - | PbifFM169S011-3g03555 or PbifFM169S022-1g05617 | -
L__GLN__FRUCT__6__P__AMINOTRANS__RXN: no name ENZRXN-18864 | beta-D-fructofuranose 6-phosphate + L-glutamine <=> D-glucosamine 6-phosphate + L-glutamate | CCO-CYTOSOL | - | PbifFM169S005-1g01782 | -
GLUCOSAMINEPNACETYLTRANS__RXN: no name ENZRXNQT-9496 | acetyl-CoA + D-glucosamine 6-phosphate => CoA + N-acetyl-D-glucosamine 6-phosphate + H+ | CCO-CYTOSOL | - | PbifFM169S128-1g12834 | -
NAG6PDEACET__RXN: no name ENZRXN-13954 | N-acetyl-D-glucosamine 6-phosphate + H2O => acetate + D-glucosamine 6-phosphate | CCO-CYTOSOL | - | PbifFM169S046-1g08539 | -
r0025: acetate:CoA ligase (AMP-forming) | acetate + ATP + CoA => acetyl-CoA + AMP + diphosphate | CCO-CYTOSOL | - | PbifFM169S029-1g06617 | -
ACETYL__COA__HYDROLASE__RXN: no name ENZRXN-20849 | acetyl-CoA + H2O => acetate + CoA + H+ | CCO-CYTOSOL | - | PbifFM169S059-2g09644 | -
3.1.1.69__RXN: no name _3.1.1.69-RXN | a 6-(N-acetyl-D-glucosaminyl)-1-phosphatidyl-1D-myo-inositol + H2O <=> acetate + 6-(alpha-D-glucosaminyl)-1-phosphatidyl-1D-myo-inositol | CCO-CYTOSOL | - | PbifFM169S007-2g02271 | -
N__ACETYLGLUCOSAMINE__DEACETYLASE__RXN: no name ENZRXN-19441 | N-acetyl-D-glucosamine + H2O <=> acetate + D-glucosamine | CCO-CYTOSOL | - | PbifFM169S014-1g04122 | -
CITLY__RXN: no name CITLY-ENZRXN | citrate <=> acetate + oxaloacetate | CCO-CYTOSOL | - | - | -
ACETATEKIN__RXN: no name ENZRXN-481 | acetate + ATP <=> acetyl phosphate + ADP | CCO-CYTOSOL | - | PbifFM169S008-3g02634 | -
ACETATE____COA__LIGASE__RXN: no name ENZRXN-14534 | acetate + ATP + CoA => acetyl-CoA + AMP + diphosphate | CCO-CYTOSOL | - | PbifFM169S029-1g06617 | -
METHYLACETOACETYLCOATHIOL__RXN: no name ENZRXN-12259 | 2-methylacetoacetyl-CoA + CoA <=> acetyl-CoA + propanoyl-CoA | CCO-CYTOSOL | - | PbifFM169S023-1g05679 or PbifFM169S131-1g12919 | -
r0833: acetyl-CoA:carbon-dioxide ligase (ADP-forming) | acetyl-CoA + a carboxylated-biotinylated [BCCP dimer] <=> holo-[carboxylase] + malonyl-CoA | CCO-CYTOSOL | - | PbifFM169S025-1g06042 | -
r0822: biotin-carboxyl-carrier-protein:carbon-dioxide ligase (ADP-forming) | ATP + holo-[carboxylase] + CO2 + H2O => ADP + a carboxylated-biotinylated [BCCP dimer] + phosphate | CCO-CYTOSOL | - | PbifFM169S025-1g06042 | -
RXN0__5055: no name ENZRXN66-19594 | acetyl-CoA + ATP + a carboxylated-biotinylated [BCCP dimer] + H2O => ADP + a biotinylated [BCCP dimer] + malonyl-CoA + H+ + phosphate | CCO-CYTOSOL | - | PbifFM169S025-1g06042 | -
RXN__14492: 3-oxo-lesqueroloyl-CoA synthase | ricinoleoyl-CoA + malonyl-CoA + H+ => CO2 + CoA + 3-oxo-lesqueroloyl-CoA | CCO-CYTOSOL | - | PbifFM169S039-1g07806 | -
RXN__14493: 3-oxo-lesqueroloyl-CoA reductase | 3-oxo-lesqueroloyl-CoA + NADPH + H+ => 3R-hydroxy-lesqueroloyl-CoA + NADP+ | CCO-CYTOSOL | - | PbifFM169S004-1g01286 | -
RXN__17206: no name ENZRXN-24360 | heptanoyl-CoA + 5 malonyl-CoA + 5 (R)-methylmalonyl-CoA + 22 NADPH + 32 H+ <=> 10 CO2 + 10 CoA + C32-mycoketide CoA + 22 NADP+ + 11 H2O | CCO-CYTOSOL | - | PbifFM169S011-2g03440 | -
RXN__9543: no name ENZRXN-15146 | malonyl-CoA + palmitoyl-CoA + H+ => CO2 + CoA + 3-oxo-stearoyl-CoA | CCO-CYTOSOL | - | PbifFM169S039-1g07806 | -
RXN__16072: no name ENZRXN-23346 | acetyl-CoA + 3 malonyl-CoA + 2 S-adenosyl-L-methionine => 2 S-adenosyl-L-homocysteine + 3 CO2 + 4 CoA + 3,5-dimethylorsellinate | CCO-CYTOSOL | - | PbifFM169S067-1g10186 | -
RXN__16891: no name ENZRXN-24036 | [protein]-Nomega-methyl-L-arginine + S-adenosyl-L-methionine <=> S-adenosyl-L-homocysteine + H+ + [protein]-Nomega,Nomega-dimethyl-L-arginine | CCO-CYTOSOL | - | PbifFM169S038-1g07689 | -
RXN__16892: no name ENZRXN-24039 | [protein]-Nomega-methyl-L-arginine + S-adenosyl-L-methionine <=> S-adenosyl-L-homocysteine + H+ + [protein]-Nomega,N'omega-dimethyl-L-arginine | CCO-CYTOSOL | - | PbifFM169S002-1g00781 | -
ADENOSYLHOMOCYSTEINASE__RXN: no name ENZRXN-12143 | S-adenosyl-L-homocysteine + H2O => adenosine + L-homocysteine | CCO-CYTOSOL | - | PbifFM169S001-1g00026 | -
ADENOSINE__KINASE__RXN: no name ENZRXN-12208 | adenosine + ATP => ADP + AMP + H+ | CCO-CYTOSOL | - | PbifFM169S016-3g04505 | -
ADENODEAMIN__RXN: no name ENZRXN-3161 | adenosine + H+ + H2O => ammonium + inosine | CCO-CYTOSOL | - | PbifFM169S076-1g10774 | -
INOPHOSPHOR__RXN: no name INOPHOSPHOR-ENZRXN | inosine + phosphate => hypoxanthine + alpha-D-ribose-1-phosphate | CCO-CYTOSOL | - | PbifFM169S066-1g10154 | -
DEOXYINOPHOSPHOR__RXN: no name ENZRXN66-19816 | 2'-deoxyinosine + phosphate <=> 2-deoxy-alpha-D-ribose 1-phosphate + hypoxanthine | CCO-CYTOSOL | - | PbifFM169S066-1g10154 | -
DEOXYGUANPHOSPHOR__RXN: no name ENZRXN66-19818 | 2'-deoxyguanosine + phosphate <=> 2-deoxy-alpha-D-ribose 1-phosphate + guanine | CCO-CYTOSOL | - | PbifFM169S066-1g10154 | -
THYM__PHOSPH__RXN: no name THYM-PHOSPH-ENZRXN | phosphate + thymidine <=> 2-deoxy-alpha-D-ribose 1-phosphate + thymine | CCO-CYTOSOL | - | PbifFM169S066-1g10154 | -
RXN__14029: no name RXN-14029 | phosphate + a purine 2'-deoxyribonucleoside <=> 2-deoxy-alpha-D-ribose 1-phosphate + a purine base | CCO-CYTOSOL | - | PbifFM169S066-1g10154 | -
PNP__RXN: no name PNP-ENZRXN | phosphate + a purine ribonucleoside <=> a purine base + alpha-D-ribose-1-phosphate | CCO-CYTOSOL | - | PbifFM169S066-1g10154 | -
PPENTOMUT__RXN: no name ENZRXN66-19815 | alpha-D-ribose-1-phosphate <=> D-ribose 5-phosphate | CCO-CYTOSOL | - | PbifFM169S008-2g02556 or PbifFM169S081-1g11032 | -
PRPPSYN__RXN: no name ENZRXN66-5784 | ATP + D-ribose 5-phosphate <=> AMP + H+ + 5-phospho-alpha-D-ribose 1-diphosphate | CCO-CYTOSOL | - | PbifFM169S029-1g06585 or PbifFM169S004-2g01437 or PbifFM169S029-1g06586 | -
GUANPRIBOSYLTRAN__RXN: no name ENZRXN-17849 | guanine + 5-phospho-alpha-D-ribose 1-diphosphate => GMP + diphosphate | CCO-CYTOSOL | - | PbifFM169S012-3g03776 | -
GUANYL__KIN__RXN: no name ENZRXN3O-103 | ATP + GMP => ADP + GDP | CCO-CYTOSOL | - | PbifFM169S027-1g06303 | -
GUANOSINE__DIPHOSPHATASE__RXN: no name ENZRXN-21414 | GDP + H2O <=> GMP + H+ + phosphate | CCO-CYTOSOL | - | PbifFM169S051-1g09007 | -
r0403: guanylate kinase | dADP + GDP <=> dATP + GMP | CCO-CYTOSOL | - | PbifFM169S027-1g06303 | -
r0338: ATP diphosphate-lyase (cyclizing; 3apos,5apos-cyclic-AMP-forming) | dATP => diphosphate + 3apos,5apos-cyclic dAMP | CCO-CYTOSOL | - | PbifFM169S043-1g08230 | -
r0354: 35-cyclic nucleotide phosphodiesterase | H2O + 3apos,5apos-cyclic dAMP => dAMP | CCO-CYTOSOL | - | PbifFM169S080-1g10976 | -
RXN__14161_1: no name ENZRXN0-7737 | dAMP + H2O => 2'-deoxyadenosine + phosphate | CCO-CYTOSOL | - | PbifFM169S017-3g04765 or PbifFM169S017-3g04766 | -
RXN__14099: no name ENZRXN-21353 | 2'-deoxyadenosine + UTP <=> dAMP + H+ + UDP | CCO-CYTOSOL | - | - | -
RXN0__384: no name ENZRXN0-442 | dATP + H2O <=> dAMP + diphosphate + H+ | CCO-CYTOSOL | - | PbifFM169S009-1g02921 or PbifFM169S063-1g09918 | -
DEOXYADENYLATE__KINASE__RXN: no name ENZRXN-21475 | ATP + dAMP => ADP + dADP | CCO-CYTOSOL | - | PbifFM169S166-2g13643 | -
DADPKIN__RXN: no name ENZRXNQT-7446 | ATP + dADP => ADP + dATP | CCO-CYTOSOL | - | PbifFM169S089-1g11457 | -
r1458: DNA formation (mmol/g) | 0.7951 dAMP + 0.7366 dCMP + 0.7366 dGMP + 0.7951 dTMP => part of biomass | CCO-CYTOSOL | - | - | -
r1463: biomass formation | 0.04 part of biomass + 0.25 part of biomass + 0.0001 part of biomass + 0.01 part of biomass + 0.035 part of biomass + 0.45 part of biomass + 0.08 part of biomass + 104 H2O => biomass | CCO-CYTOSOL | - | - | -
DEOXYADENPHOSPHOR__RXN: no name DEOXYADENPHOSPHOR-ENZRXN | 2'-deoxyadenosine + phosphate => adenine + 2-deoxy-alpha-D-ribose 1-phosphate | CCO-CYTOSOL | - | PbifFM169S066-1g10154 | -
ADENINE__DEAMINASE__RXN: no name ENZRXN0-2583 | adenine + H+ + H2O => ammonium + hypoxanthine | CCO-CYTOSOL | - | PbifFM169S078-2g10873 | -
HYPOXANPRIBOSYLTRAN__RXN: no name ENZRXN-3182 | hypoxanthine + 5-phospho-alpha-D-ribose 1-diphosphate => IMP + diphosphate | CCO-CYTOSOL | - | PbifFM169S012-3g03776 | -
RXN__7607_1: no name ENZRXN0-6260 | IMP + H2O => inosine + phosphate | CCO-CYTOSOL | - | PbifFM169S056-1g09404 | -
INOSINEKIN__RXN: no name INOSINEKIN-ENZRXN | ATP + inosine => ADP + IMP + H+ | CCO-CYTOSOL | - | PbifFM169S016-3g04505 | -
RXN0__6382: no name ENZRXN0-7315 | ITP + H2O <=> IMP + diphosphate + H+ | CCO-CYTOSOL | - | PbifFM169S009-1g02921 or PbifFM169S063-1g09918 | -
ADENYLOSUCCINATE__SYNTHASE__RXN: no name ADENYLOSUCCINATE-SYNTHASE-ENZRXN | GTP + IMP + L-aspartate => adenylo-succinate + GDP + 2 H+ + phosphate | CCO-CYTOSOL | - | PbifFM169S019-3g05081 | -
AMPSYN__RXN: no name ENZRXN66-2548 | adenylo-succinate => AMP + fumarate | CCO-CYTOSOL | - | PbifFM169S010-5g03208 | -
FUMARATE__REDUCTASE__NADH__RXN: no name FUMARATE-REDUCTASE-NADH-RXN | NAD+ + succinate <=> fumarate + NADH + H+ | CCO-CYTOSOL | - | PbifFM169S110-1g12257 | -
IMP__DEHYDROG__RXN: no name ENZRXN-3183 | IMP + NAD+ + H2O <=> NADH + H+ + XMP | CCO-CYTOSOL | - | PbifFM169S003-2g01061 or PbifFM169S029-1g06532 | -
GMP__SYN__GLUT__RXN: no name GMP-SYN-GLUT-ENZRXN | ATP + L-glutamine + H2O + XMP => AMP + L-glutamate + GMP + diphosphate + 2 H+ | CCO-CYTOSOL | - | PbifFM169S062-1g09862 | -
GLURS__RXN: no name GLURS-ENZRXN | ATP + L-glutamate + a tRNAglu => AMP + an L-glutamyl-[tRNAGlu] + diphosphate | CCO-CYTOSOL | - | PbifFM169S134-1g12988 | -
r1453: artificial protein synthesis (included for connectivity) | an L-alanyl-[tRNAala] [CCO-CYTOSOL] + an L-arginyl-[tRNAarg] [CCO-CYTOSOL] + an L-asparaginyl-[tRNAasn] [CCO-CYTOSOL] + an L-asparaginyl-[tRNAasn] [CCO-MIT-LUM] + an L-cysteinyl-[tRNAcys] [CCO-CYTOSOL] + an L-glutaminyl-[tRNAgln] [CCO-CYTOSOL] + an L-glutaminyl-[tRNAgln] [CCO-MIT-LUM] + an L-glutamyl-[tRNAGlu] [CCO-CYTOSOL] + an L-glutamyl-[tRNAGlu] [CCO-MIT-LUM] + a glycyl-[tRNAgly] [CCO-CYTOSOL] + an L-histidyl-[tRNAhis] [CCO-CYTOSOL] + an L-isoleucyl-[tRNAile] [CCO-CYTOSOL] + an L-isoleucyl-[tRNAile] [CCO-MIT-LUM] + an L-leucyl-[tRNAleu] [CCO-CYTOSOL] + an L-lysyl-[tRNAlys] [CCO-CYTOSOL] + an L-methionyl-[elongator tRNAmet] [CCO-CYTOSOL] + an L-methionyl-[elongator tRNAmet] [CCO-MIT-LUM] + an L-phenylalanyl-[tRNAphe] [CCO-CYTOSOL] + an L-prolyl-[tRNApro] [CCO-CYTOSOL] + an L-seryl-[tRNAser] [CCO-CYTOSOL] + an L-threonyl-[tRNAthr] [CCO-CYTOSOL] + an L-threonyl-[tRNAthr] [CCO-MIT-LUM] + an L-tryptophanyl-[tRNAtrp] [CCO-CYTOSOL] + an L-tryptophanyl-[tRNAtrp] [CCO-MIT-LUM] + an L-tyrosyl-[tRNAtyr] [CCO-CYTOSOL] + an L-tyrosyl-[tRNAtyr] [CCO-MIT-LUM] + an L-valyl-[tRNAval] [CCO-CYTOSOL] + an L-aspartyl-[tRNAAsn] [CCO-CYTOSOL] + an L-aspartyl-[tRNAAsn] [CCO-MIT-LUM] + an N-formyl-L-methionyl-[initiator tRNAmet] [CCO-MIT-LUM] => ARTPROT CCO-CYTOSOL no name [CCO-CYTOSOL] + 20 transfer RNA [CCO-CYTOSOL] + 10 part of biomass [CCO-CYTOSOL] | several | - | - | -
r0784: L-leucine:tRNA(Leu) ligase (AMP-forming) | ATP + L-leucine + transfer RNA => AMP + an L-leucyl-[tRNAleu] + diphosphate | CCO-CYTOSOL | - | PbifFM169S101-1g11952 | -
r0764: L-aspartate:tRNA(Asp) ligase (AMP-forming) | ATP + L-aspartate + transfer RNA => AMP + an L-aspartyl-[tRNAAsn] + diphosphate | CCO-CYTOSOL | - | PbifFM169S008-3g02698 | -
r0779: L-threonine:tRNA(Thr) ligase (AMP-forming) | ATP + L-threonine + transfer RNA => AMP + an L-threonyl-[tRNAthr] + diphosphate | CCO-CYTOSOL | - | PbifFM169S013-1g03877 | -
r0776: L-serine:tRNA(Ser) ligase (AMP-forming) | ATP + L-serine + transfer RNA => AMP + an L-seryl-[tRNAser] + diphosphate | CCO-CYTOSOL | - | PbifFM169S009-1g02930 | -
r0769: L-arginine:tRNA(Arg) ligase (AMP-forming) | L-arginine + ATP + transfer RNA => AMP + an L-arginyl-[tRNAarg] + diphosphate | CCO-CYTOSOL | - | PbifFM169S044-1g08296 or PbifFM169S044-1g08297 | -
ARGINYLTRANSFERASE__RXN: no name ENZRXN66-1608 | an L-arginyl-[tRNAarg] + a protein => a tRNAarg + an N-terminal arginyl-[protein] | CCO-CYTOSOL | - | PbifFM169S049-1g08788 | -
ARGININE____TRNA__LIGASE__RXN: no name ARGS-ENZRXN | L-arginine + a tRNAarg + ATP => AMP + an L-arginyl-[tRNAarg] + diphosphate | CCO-CYTOSOL | - | PbifFM169S044-1g08296 | -
r0783: L-valine:tRNAVal ligase (AMP-forming) | ATP + transfer RNA + L-valine => AMP + an L-valyl-[tRNAval] + diphosphate | CCO-CYTOSOL | - | PbifFM169S036-1g07476 | -
r0780: L-histidine:tRNA(His) ligase (AMP-forming) | ATP + L-histidine + transfer RNA => AMP + an L-histidyl-[tRNAhis] + diphosphate | CCO-CYTOSOL | - | PbifFM169S013-1g03984 | -
r0781: L-isoleucine:tRNA(Ile) ligase (AMP-forming) | ATP + L-isoleucine + transfer RNA => AMP + an L-isoleucyl-[tRNAile] + diphosphate | CCO-CYTOSOL | - | PbifFM169S005-1g01665 | -
r0763: L-alanine:tRNA(Ala) ligase (AMP-forming) | ATP + L-alanine + transfer RNA => AMP + an L-alanyl-[tRNAala] + diphosphate | CCO-CYTOSOL | - | PbifFM169S046-1g08560 | -
r0774: L-glutamine:tRNA(Gln) ligase (AMP-forming) | ATP + L-glutamine + transfer RNA => AMP + an L-glutaminyl-[tRNAgln] + diphosphate | CCO-CYTOSOL | - | PbifFM169S038-1g07693 | -
r0777: glycine:tRNA(Gly) ligase (AMP-forming) | ATP + glycine + transfer RNA => AMP + a glycyl-[tRNAgly] + diphosphate | CCO-CYTOSOL | - | PbifFM169S009-1g02869 or PbifFM169S009-1g02870 | -
r0771: L-cysteine:tRNA(Cys) ligase (AMP-forming) | ATP + L-cysteine + transfer RNA => AMP + an L-cysteinyl-[tRNAcys] + diphosphate | CCO-CYTOSOL | - | PbifFM169S116-2g12460 | -
r0767: L-asparagine:tRNA(Asn) ligase (AMP-forming) | L-asparagine + ATP + transfer RNA => AMP + an L-asparaginyl-[tRNAasn] + diphosphate | CCO-CYTOSOL | - | PbifFM169S031-1g06909 | -
r0790: L-tryptophan -tRNA(Trp) ligase (AMP-forming) | ATP + transfer RNA + L-tryptophan => AMP + an L-tryptophanyl-[tRNAtrp] + diphosphate | CCO-CYTOSOL | - | PbifFM169S045-1g08425 | -
r0773: L-glutamate:tRNA(Glu) ligase (AMP-forming) | ATP + L-glutamate + transfer RNA => AMP + an L-glutamyl-[tRNAGlu] + diphosphate | CCO-CYTOSOL | - | PbifFM169S026-3g06226 or PbifFM169S065-1g10086 or PbifFM169S065-1g10087 | -
r0785: L-lysine:tRNALys ligase (AMP-forming) | ATP + L-lysine + transfer RNA => AMP + an L-lysyl-[tRNAlys] + diphosphate | CCO-CYTOSOL | - | PbifFM169S108-1g12217 or PbifFM169S108-1g12218 | -
r0788: L-tyrosine:tRNA(Tyr) ligase (AMP-forming) | ATP + transfer RNA + L-tyrosine => AMP + an L-tyrosyl-[tRNAtyr] + diphosphate | CCO-CYTOSOL | - | PbifFM169S039-1g07802 | -
r0770: L-proline:tRNA(Pro) ligase (AMP-forming) | ATP + L-proline + transfer RNA => AMP + an L-prolyl-[tRNApro] + diphosphate | CCO-CYTOSOL | - | PbifFM169S001-2g00233 | -
2.6.1.57__RXN: no name ENZRXN-20453 | 2-oxoglutarate + an aromatic amino acid <=> an aromatic oxo-acid + L-glutamate | CCO-CYTOSOL | - | PbifFM169S032-1g06930 or PbifFM169S129-1g12867 | -
ORNITHINE__GLU__AMINOTRANSFERASE__RXN: Ornithine--oxo-glutarate aminotransferase | 2-oxoglutarate + L-ornithine <=> L-glutamate + L-glutamate-5-semialdehyde | CCO-CYTOSOL | - | PbifFM169S003-1g00898 | -
DIHYDROFOLATESYNTH__RXN: no name ENZRXN66-3827 | 7,8-dihydropteroate + ATP + L-glutamate => ADP + 7,8-dihydrofolate monoglutamate + H+ + phosphate | CCO-CYTOSOL | - | PbifFM169S052-2g09033 | -
GLUTCYSLIG__RXN: no name ENZRXN-10161 | ATP + L-cysteine + L-glutamate => ADP + gamma-L-glutamyl-L-cysteine + H+ + phosphate | CCO-CYTOSOL | - | PbifFM169S004-2g01373 and PbifFM169S004-2g01400 | -
HOMOGLUTATHIONE__SYNTHASE__RXN: no name ENZRXN-19393 | ATP + beta-alanine + gamma-L-glutamyl-L-cysteine => ADP + homoglutathione + H+ + phosphate | CCO-CYTOSOL | - | PbifFM169S016-4g04560 | -
GLUTATHIONE__SYN__RXN: no name ENZRXN-10142 | ATP + glycine + gamma-L-glutamyl-L-cysteine => ADP + glutathione + H+ + phosphate | CCO-CYTOSOL | - | PbifFM169S016-4g04560 | -
RXN0__6256: no name ENZRXN0-7207 | 2-hydroxyethyldisulfide + 2 glutathione => 2 2-mercaptoethanol + glutathione disulfide | CCO-CYTOSOL | - | PbifFM169S001-3g00383 or PbifFM169S002-1g00642 or PbifFM169S008-2g02561 or PbifFM169S008-3g02624 or PbifFM169S068-1g10268 | -
GLUTATHIONE__REDUCT__NADPH__RXN: no name GLUTATHIONE-REDUCT-NADPH-ENZRXN | NADPH + glutathione disulfide + H+ => 2 glutathione + NADP+ | CCO-CYTOSOL | - | PbifFM169S080-1g10962 | -
GSHTRAN__RXN: no name ENZRXN-14295 | glutathione + RX => HX + a glutathione-toxin conjugate | CCO-CYTOSOL | - | PbifFM169S006-3g01936 or PbifFM169S008-2g02561 or PbifFM169S013-1g03936 or PbifFM169S040-1g07887 or PbifFM169S046-1g08492 or PbifFM169S061-2g09792 or PbifFM169S070-1g10407 or PbifFM169S077-1g10792 | -
GLUTATHIONE__PEROXIDASE__RXN: no name ENZRXN-10021 | 2 glutathione + hydrogen peroxide => glutathione disulfide + 2 H2O | CCO-CYTOSOL | - | PbifFM169S008-1g02511 | -
RXN0__7010: no name ENZRXN0-7604 | GS-methylhydroquinone + glutathione => methyl-p-hydroquinone + glutathione disulfide | CCO-CYTOSOL | - | PbifFM169S007-3g02430 or PbifFM169S113-1g12357 | -
RXN__15856: no name ENZRXN-23137 | glutathione + H2O => L-cysteinyl-glycine + L-glutamate | CCO-CYTOSOL | - | PbifFM169S043-3g08266 and PbifFM169S075-2g10723 | -
RXN__6622: no name ENZRXN0-7631 | L-cysteinyl-glycine + H2O => L-cysteine + glycine | CCO-CYTOSOL | - | PbifFM169S020-1g05306 | -
r0613: sulfhydryl oxidase | 4 L-cysteine + oxygen => 2 L-cystine + 2 H2O | CCO-CYTOSOL | - | PbifFM169S002-1g00503 | -
CYSTHIOCYS__RXN: no name ENZRXN-25238 | L-cystine + H2O => ammonium + pyruvate + thiocysteine | CCO-CYTOSOL | - | PbifFM169S034-2g07200 | -
ACETOOHBUTSYN__RXN: 2-aceto-2-hydroxy-butyrate synthase | 2-oxobutanoate + H+ + pyruvate => (S)-2-aceto-2-hydroxybutanoate + CO2 | CCO-CYTOSOL | - | PbifFM169S092-1g11562 and PbifFM169S024-1g05844 | -
ACETOOHBUTREDUCTOISOM__RXN: no name ACETOOHBUTREDUCTOISOM-ENZRXN | (S)-2-aceto-2-hydroxybutanoate + NADPH + H+ => (R)-2,3-dihydroxy-3-methylpentanoate + NADP+ | CCO-CYTOSOL | - | PbifFM169S004-2g01322 or PbifFM169S004-2g01321 | -
DIHYDROXYMETVALDEHYDRAT__RXN: 2,3-Dihydroxy-3-methylvalerate dehydratase | (R)-2,3-dihydroxy-3-methylpentanoate => (S)-3-methyl-2-oxopentanoate + H2O | CCO-CYTOSOL | - | - | -
2KETO__3METHYLVALERATE__RXN: (S)-3-methyl-2-oxopentanoate dehydrogenase (acylating) | (S)-3-methyl-2-oxopentanoate + CoA + NAD+ <=> 2-methylbutanoyl-CoA + CO2 + NADH | CCO-CYTOSOL | - | PbifFM169S043-3g08262 and PbifFM169S084-1g11183 and PbifFM169S061-1g09751 and PbifFM169S169-1g13693 | -
2__MEBUCOA__FAD__RXN: Branched-chain acyl-CoA dehydrogenase | 2-methylbutanoyl-CoA + an oxidized electron acceptor <=> (E)-2-methylcrotonoyl-CoA + a reduced electron acceptor | CCO-CYTOSOL | - | PbifFM169S039-1g07769 | -
2__METHYLACYL__COA__DEHYDROGENASE__RXN: no name ENZRXN-13085 | 2-methylbutanoyl-CoA + an oxidized electron-transfer flavoprotein + H+ <=> (E)-2-methylcrotonoyl-CoA + a reduced electron-transfer flavoprotein | CCO-CYTOSOL | - | PbifFM169S080-1g10984 | -
TIGLYLCOA__HYDROXY__RXN: Tiglyl-CoA hydratase | (2S,3S)-3-hydroxy-2-methylbutanoyl-CoA <=> (E)-2-methylcrotonoyl-CoA + H2O | CCO-CYTOSOL | - | PbifFM169S011-2g03373 | -
LONG__CHAIN__ACYL__COA__DEHYDROGENASE__RXN: no name ENZRXN66-687 | an oxidized electron-transfer flavoprotein + a long-chain 2,3,4-saturated fatty acyl CoA + H+ <=> a reduced electron-transfer flavoprotein + a long-chain trans-2,3-dehydroacyl-CoA | CCO-CYTOSOL | - | PbifFM169S014-1g04039 or PbifFM169S085-1g11269 | -
BUTYRYL__COA__DEHYDROGENASE__RXN: butanoyl-CoA:electron-transfer flavoprotein 2,3-oxidoreductase | crotonyl-CoA + a reduced electron-transfer flavoprotein => butanoyl-CoA + an oxidized electron-transfer flavoprotein + H+ | CCO-CYTOSOL | - | PbifFM169S014-1g04039 | -
r1026: [ACP]acetyltransferase | a holo-[acyl-carrier protein] + butanoyl-CoA <=> a butyryl-[acp] + CoA | CCO-CYTOSOL | - | PbifFM169S005-1g01755 | -
r0857: enoyl-ACP reductase | a crotonyl-[acp] + NADPH <=> a butyryl-[acp] + NADP+ | CCO-CYTOSOL | - | PbifFM169S005-1g01755 | -
RXN__9648: no name ENZRXN-15297 | a butyryl-[acp] + malonyl-CoA + H+ => a 3-oxo-hexanoyl-[acp] + CO2 + CoA | CCO-CYTOSOL | - | PbifFM169S005-1g01756 | -
r0830: 3-oxoacyl-[acyl-carrier-protein] reductase | NADP+ + a (3R)-3-hydroxyhexanoyl-[acp] <=> a 3-oxo-hexanoyl-[acp] + NADPH | CCO-CYTOSOL | - | PbifFM169S005-1g01756 | -
r1093: acyl-ACP-hydrolase | a butyryl-[acp] + H2O => a holo-[acyl-carrier protein] + butanoate | CCO-CYTOSOL | - | PbifFM169S005-1g01755 | -
r1060: [ACP]acetyltransferase | a holo-[acyl-carrier protein] + hexanoyl-CoA <=> CoA + a hexanoyl-[acyl-carrier-protein] | CCO-CYTOSOL | - | PbifFM169S005-1g01755 | -
r0832: enoyl-ACP reductase | a hexanoyl-[acyl-carrier-protein] + NADP+ <=> a trans hex-2-enoyl-[acp] + NADPH | CCO-CYTOSOL | - | PbifFM169S005-1g01755 | -
r0831: 3-hydroxypalmitoyl-[acyl-carrier-protein] dehydratase | a (3R)-3-hydroxyhexanoyl-[acp] <=> a trans hex-2-enoyl-[acp] + H2O | CCO-CYTOSOL | - | PbifFM169S005-1g01755 | -
r0834: 3-oxoacyl-[acyl-carrier-protein] synthase | a hexanoyl-[acyl-carrier-protein] + a malonyl-[acp] => a 3-oxo-octanoyl-[acp] + a holo-[acyl-carrier protein] + CO2 | CCO-CYTOSOL | - | PbifFM169S005-1g01756 | -
RXN__9524: 3-oxo-octanoyl-[acyl-carrier protein] reductase | a 3-oxo-octanoyl-[acp] + NADPH + H+ => a (3R)-3-hydroxyoctanoyl-[acp] + NADP+ | CCO-CYTOSOL | - | PbifFM169S005-1g01756 | -
4.2.1.59__RXN: (3R)-3-hydroxyoctanoyl-[acyl-carrier protein] hydro-lyase (oct-2-enoyl-[acyl-carrier protein]-forming) | a (3R)-3-hydroxyoctanoyl-[acp] => a trans oct-2-enoyl-[acp] + H2O | CCO-CYTOSOL | - | PbifFM169S005-1g01755 | -
r0837: enoyl-ACP reductase | a trans oct-2-enoyl-[acp] + NADPH <=> NADP+ + an octanoyl-[acp] | CCO-CYTOSOL | - | PbifFM169S005-1g01755 | -
RXN__9651: no name ENZRXN-15299 | malonyl-CoA + an octanoyl-[acp] + H+ => a 3-oxo-decanoyl-[acp] + CO2 + CoA | CCO-CYTOSOL | - | PbifFM169S005-1g01756 | -
r0839: 3-oxoacyl-[acyl-carrier-protein] reductase | a 3-oxo-decanoyl-[acp] + NADPH <=> a (3R)-3-hydroxydecanoyl-[acp] + NADP+ | CCO-CYTOSOL | - | PbifFM169S005-1g01756 | -
r0840: 3-hydroxypalmitoyl-[acyl-carrier-protein] dehydratase | a (3R)-3-hydroxydecanoyl-[acp] <=> a (2E)-dec-2-enoyl-[acp] + H2O | CCO-CYTOSOL | - | PbifFM169S005-1g01755 | -
r0841: enoyl-ACP reductase | a decanoyl-[acp] + NADP+ <=> NADPH + a (2E)-dec-2-enoyl-[acp] | CCO-CYTOSOL | - | PbifFM169S005-1g01755 | -
r1063: acyl-ACP-hydrolase | an octanoyl-[acp] + H2O => a holo-[acyl-carrier protein] + octanoate | CCO-CYTOSOL | - | PbifFM169S005-1g01755 | -
r1095: [ACP]acetyltransferase | a holo-[acyl-carrier protein] + icosanoyl-CoA <=> an arachidoyl-[acp] + CoA | CCO-CYTOSOL | - | PbifFM169S005-1g01755 | -
r1090: acyl-ACP-hydrolase | an arachidoyl-[acp] + H2O => a holo-[acyl-carrier protein] + arachidate | CCO-CYTOSOL | - | PbifFM169S005-1g01755 | -
r1055: [ACP]acetyltransferase | a holo-[acyl-carrier protein] + heptadecanoyl-CoA <=> CoA + a heptodecanoyl-[acp] | CCO-CYTOSOL | - | PbifFM169S005-1g01755 | -
r1053: acyl-ACP-hydrolase | a heptodecanoyl-[acp] + H2O => a holo-[acyl-carrier protein] + heptadecanoate | CCO-CYTOSOL | - | PbifFM169S005-1g01755 | -
r0886: acetyl coenzyme A-acyl-carrier-protein transacylase | a holo-[acyl-carrier protein] + propanoyl-CoA => CoA + a propanoyl-[acp] | CCO-CYTOSOL | - | PbifFM169S005-1g01755 | -
r0887: 3-oxoacyl-[acyl-carrier-protein] synthase | a malonyl-[acp] + a propanoyl-[acp] => a holo-[acyl-carrier protein] + 3-oxopentanoyl-[acp] + CO2 | CCO-CYTOSOL | - | PbifFM169S005-1g01756 | -
r1111: [ACP]acetyltransferase | a holo-[acyl-carrier protein] + (9Z,12E)-hexadecadienoyl-CoA <=> a (2E,7Z)-hexadeca-2,7-dienoyl-[acp] + CoA | CCO-CYTOSOL | - | PbifFM169S005-1g01755 | -
r1004: acyl-ACP-hydrolase | a (2E,7Z)-hexadeca-2,7-dienoyl-[acp] + H2O => a holo-[acyl-carrier protein] + (7Z,10Z)-hexadecadienoate | CCO-CYTOSOL | - | PbifFM169S005-1g01755 | -
r1117: [ACP]acetyltransferase | a holo-[acyl-carrier protein] + an acyl-CoA <=> an acyl-[acyl-carrier protein] + CoA | CCO-CYTOSOL | - | PbifFM169S005-1g01755 | -
1__ACYLGLYCEROL__3__P__ACYLTRANSFER__RXN: no name ENZRXN0-6620 | an acyl-[acyl-carrier protein] + a 1-acyl-sn-glycerol 3-phosphate => a holo-[acyl-carrier protein] + a 1,2-diacyl-sn-glycerol 3-phosphate | CCO-CYTOSOL | - | PbifFM169S025-1g06026 | -
RXN__16682: no name ENZRXN-23871 | a holo-[acyl-carrier protein] + ATP + L-pipecolate => AMP + a D-pipecolyl-[acp] + diphosphate | CCO-CYTOSOL | - | PbifFM169S001-1g00073 | -
r1076: [ACP]acetyltransferase | a holo-[acyl-carrier protein] + lauroyl-CoA <=> CoA + a dodecanoyl-[acp] | CCO-CYTOSOL | - | PbifFM169S005-1g01755 | -
RXN__9653: no name ENZRXN-21695 | a dodecanoyl-[acp] + malonyl-CoA + H+ => a 3-oxo-myristoyl-[acp] + CO2 + CoA | CCO-CYTOSOL | - | PbifFM169S005-1g01756 | -
r0849: 3-oxoacyl-[acyl-carrier-protein] reductase | a 3-oxo-myristoyl-[acp] + NADPH <=> NADP+ + a (3R)-3-hydroxymyristoyl-[acp] | CCO-CYTOSOL | - | PbifFM169S005-1g01756 | -
r0850: 3-hydroxypalmitoyl-[acyl-carrier-protein] dehydratase | a (3R)-3-hydroxymyristoyl-[acp] <=> a trans tetradec-2-enoyl-[acp] + H2O | CCO-CYTOSOL | - | PbifFM169S005-1g01755 | -
r0851: enoyl-ACP reductase | a myristoyl-[acp] + NADP+ <=> NADPH + a trans tetradec-2-enoyl-[acp] | CCO-CYTOSOL | - | PbifFM169S005-1g01755 | -
r0848: 3-oxoacyl-[acyl-carrier-protein] synthase | a dodecanoyl-[acp] + a malonyl-[acp] => a 3-oxo-myristoyl-[acp] + a holo-[acyl-carrier protein] + CO2 | CCO-CYTOSOL | - | PbifFM169S005-1g01756 | -
r1034: [ACP]acetyltransferase | a holo-[acyl-carrier protein] + nonanoyl-CoA <=> nonanoyl-[acp] + CoA | CCO-CYTOSOL | - | PbifFM169S005-1g01755 | -
r1031: acyl-ACP-hydrolase | nonanoyl-[acp] + H2O => a holo-[acyl-carrier protein] + pelargonate | CCO-CYTOSOL | - | PbifFM169S005-1g01755 | -
RXN__16636: aureobasidin A synthetase | a holo-[acyl-carrier protein] + ATP + (R)-2-hydroxy-4-methylpentanoate => AMP + R-2-hydroxy-3-methylpentanoyl-[acp] + diphosphate | CCO-CYTOSOL | - | PbifFM169S083-1g11163 | -
RXN__16638: aureobasidin A synthetase | ATP + R-2-hydroxy-3-methylpentanoyl-[acp] + S-adenosyl-L-methionine + L-valine => S-adenosyl-L-homocysteine + AMP + R-2-hydroxy-3-methylpentanoyl-methylvalyl-[acp] + diphosphate + 2 H+ | CCO-CYTOSOL | - | PbifFM169S083-1g11163 | -
RXN__16890: no name ENZRXN-24034 | a [protein]-L-arginine + S-adenosyl-L-methionine <=> S-adenosyl-L-homocysteine + H+ + [protein]-N5-methyl-L-arginine | CCO-CYTOSOL | - | PbifFM169S021-1g05323 | -
RXN__16639: aureobasidin A synthetase | ATP + R-2-hydroxy-3-methylpentanoyl-methylvalyl-[acp] + L-phenylalanine => AMP + R-2-hydroxy-3-methylpentanoate-methylvaline-phenylalanyl-[acp] + diphosphate + H+ | CCO-CYTOSOL | - | PbifFM169S083-1g11163 | -
RXN__16640: aureobasidin A synthetase | ATP + R-2-hydroxy-3-methylpentanoate-methylvaline-phenylalanyl-[acp] + L-phenylalanine + S-adenosyl-L-methionine => S-adenosyl-L-homocysteine + AMP + R-2-hydroxy-3-methylpentanoate-methylvaline-phenylalanine-methylphenylalanyl-[acp] + diphosphate + 2 H+ | CCO-CYTOSOL | - | PbifFM169S083-1g11163 | -
RXN__16641: aureobasidin A synthetase | ATP + R-2-hydroxy-3-methylpentanoate-methylvaline-phenylalanine-methylphenylalanyl-[acp] + L-proline => AMP + R-2-hydroxy-3-methylpentanoate-methylvaline-phenylalanine-methylphenylalanine-prolyl-[acp] + diphosphate + H+ | CCO-CYTOSOL | - | PbifFM169S083-1g11163 | -
RXN__16642: aureobasidin A synthetase | ATP + L-allo-isoleucine + R-2-hydroxy-3-methylpentanoate-methylvaline-phenylalanine-methylphenylalanine-prolyl-[acp] => AMP + R-2-hydroxy-3-methylpentanoate-methylvaline-phenylalanine-methylphenylalanine-proline-allo-isoleucyl-[acp] + diphosphate + H+ | CCO-CYTOSOL | - | PbifFM169S083-1g11163 | -
RXN__16643: aureobasidin A synthetase | ATP + R-2-hydroxy-3-methylpentanoate-methylvaline-phenylalanine-methylphenylalanine-proline-allo-isoleucyl-[acp] + S-adenosyl-L-methionine + L-valine => S-adenosyl-L-homocysteine + AMP + R-Hmp-MeVal-Phe-MePhe-Pro-alle-MeVal-[acp] + diphosphate + 2 H+ | CCO-CYTOSOL | - | PbifFM169S083-1g11163 | -
RXN__16644: aureobasidin A synthetase | ATP + R-Hmp-MeVal-Phe-MePhe-Pro-alle-MeVal-[acp] + L-leucine => AMP + R-Hmp-MeVal-Phe-MePhe-Pro-alle-MeVal-Leu-[acp] + diphosphate + H+ | CCO-CYTOSOL | - | PbifFM169S083-1g11163 | -
RXN__16645: no name ENZRXN-23845 | ATP + R-Hmp-MeVal-Phe-MePhe-Pro-alle-MeVal-Leu-[acp] + NADPH + oxygen + S-adenosyl-L-methionine + L-valine => S-adenosyl-L-homocysteine + AMP + R-Hmp-MeVal-Phe-MePhe-Pro-alle-MeVal-Leu-MeVal-[acp] + NADP+ + diphosphate + H+ + H2O | CCO-CYTOSOL | - | PbifFM169S083-1g11163 | -
RXN__16646: no name ENZRXN-23846 | R-Hmp-MeVal-Phe-MePhe-Pro-alle-MeVal-Leu-MeVal-[acp] => a holo-[acyl-carrier protein] + aureobasidin A | CCO-CYTOSOL | - | PbifFM169S083-1g11163 | -
r1115: [ACP]acetyltransferase | a holo-[acyl-carrier protein] + 9-cis, 11-trans-octadecadienoyl-CoA <=> octadecadienoyl-[acp] + CoA | CCO-CYTOSOL | - | PbifFM169S005-1g01755 | -
r1013: acyl-ACP-hydrolase | octadecadienoyl-[acp] + H2O => a holo-[acyl-carrier protein] + (9Z,12E)-octadecadienoate | CCO-CYTOSOL | - | PbifFM169S005-1g01755 | -
r1086: [ACP]acetyltransferase | a holo-[acyl-carrier protein] + palmitoyl-CoA <=> CoA + a palmitoyl-[acp] | CCO-CYTOSOL | - | PbifFM169S005-1g01755 | -
r0826: stearoyl-CoA 9-desaturase | NADH + oxygen + a palmitoyl-[acp] => hexadecenoyl-[acp] + NAD+ + 2 H2O | CCO-CYTOSOL | - | PbifFM169S004-3g01455 or PbifFM169S009-1g02825 | -
r1003: acyl-ACP-hydrolase | hexadecenoyl-[acp] + H2O => a holo-[acyl-carrier protein] + a hexadecenoates | CCO-CYTOSOL | - | PbifFM169S005-1g01755 | -
r1065: malonyl CoA-acyl carrier protein transacylase | a holo-[acyl-carrier protein] + malonyl-CoA <=> CoA + a malonyl-[acp] | CCO-CYTOSOL | - | PbifFM169S005-1g01755 | -
r0843: 3-oxoacyl-[acyl-carrier-protein] synthase | a decanoyl-[acp] + a malonyl-[acp] => a 3-oxo-dodecanoyl-[acp] + a holo-[acyl-carrier protein] + CO2 | CCO-CYTOSOL | - | PbifFM169S005-1g01756 | -
r0844: 3-oxoacyl-[acyl-carrier-protein] reductase | a 3-oxo-dodecanoyl-[acp] + NADPH <=> NADP+ + a (3R)-3-hydroxydodecanoyl-[acp] | CCO-CYTOSOL | - | PbifFM169S005-1g01756 | -
r0845: 3-hydroxypalmitoyl-[acyl-carrier-protein] dehydratase | a (3R)-3-hydroxydodecanoyl-[acp] <=> a (2E)-dodec-2-enoyl-[acp] + H2O | CCO-CYTOSOL | - | PbifFM169S005-1g01755 | -
r0846: enoyl-ACP reductase | a dodecanoyl-[acp] + NADP+ <=> a (2E)-dodec-2-enoyl-[acp] + NADPH | CCO-CYTOSOL | - | PbifFM169S005-1g01755 | -
r1028: [ACP]acetyltransferase | a holo-[acyl-carrier protein] + heptanoyl-CoA <=> heptanoyl-[acp] + CoA | CCO-CYTOSOL | - | PbifFM169S005-1g01755 | -
r0866: 3-oxoacyl-[acyl-carrier-protein] synthase | heptanoyl-[acp] + a malonyl-[acp] => a holo-[acyl-carrier protein] + 3-oxononanoyl-[acp] + CO2 | CCO-CYTOSOL | - | PbifFM169S005-1g01756 | -
r1045: [ACP]acetyltransferase | a holo-[acyl-carrier protein] + 6-trans-tridecenoyl-CoA <=> tridecanoyl-[acp] + CoA | CCO-CYTOSOL | - | PbifFM169S005-1g01755 | -
r0877: enoyl-ACP reductase | tridecanoyl-[acp] + NADP+ <=> trans-tridec-2-enoyl-[acp] + NADPH | CCO-CYTOSOL | - | PbifFM169S005-1g01755 | -
r0876: 3-hydroxypalmitoyl-[acyl-carrier-protein] dehydratase | 3-hydroxytridecanoyl-[acp] <=> trans-tridec-2-enoyl-[acp] + H2O | CCO-CYTOSOL | - | PbifFM169S005-1g01755 | -
r0878: 3-oxoacyl-[acyl-carrier-protein] synthase | tridecanoyl-[acp] + a malonyl-[acp] => a holo-[acyl-carrier protein] + 3-oxopentadecanoyl-[acp] + CO2 | CCO-CYTOSOL | - | PbifFM169S005-1g01756 | -
r1094: [ACP]acetyltransferase | a holo-[acyl-carrier protein] + stearoyl-CoA <=> CoA + a stearoyl-[acp] | CCO-CYTOSOL | - | PbifFM169S005-1g01755 | -
r0859: 3-oxoacyl-[acyl-carrier-protein] synthase | a malonyl-[acp] + a stearoyl-[acp] => a holo-[acyl-carrier protein] + 3-oxoicosanoyl-[acp] + CO2 | CCO-CYTOSOL | - | PbifFM169S005-1g01756 | -
r1103: [ACP]acetyltransferase | a holo-[acyl-carrier protein] + pentanoyl-CoA <=> pentanoyl-[acp] + CoA | CCO-CYTOSOL | - | PbifFM169S005-1g01755 | -
r0890: enoyl-ACP reductase | pentanoyl-[acp] + NADP+ <=> trans-pent-2-enoyl-[acp] + NADPH | CCO-CYTOSOL | - | PbifFM169S005-1g01755 | -
r0889: 3-hydroxypalmitoyl-[acyl-carrier-protein] dehydratase | 3-hydroxypentanoyl-[acp] <=> trans-pent-2-enoyl-[acp] + H2O | CCO-CYTOSOL | - | PbifFM169S005-1g01755 | -
r1100: acyl-ACP-hydrolase | pentanoyl-[acp] + H2O => a holo-[acyl-carrier protein] + pentanoate | CCO-CYTOSOL | - | PbifFM169S005-1g01755 | -
r1112: [ACP]acetyltransferase | a holo-[acyl-carrier protein] + 10-cis-heptadecenoyl-CoA <=> heptadecenoyl-[acp] + CoA | CCO-CYTOSOL | - | PbifFM169S005-1g01755 | -
r1011: acyl-ACP-hydrolase | heptadecenoyl-[acp] + H2O => a holo-[acyl-carrier protein] + 10-trans-heptadecenoate | CCO-CYTOSOL | - | PbifFM169S005-1g01755 | -
r1050: [ACP]acetyltransferase | a holo-[acyl-carrier protein] + pentadecanoyl-CoA <=> pentadecanoyl-[acp] + CoA | CCO-CYTOSOL | - | PbifFM169S005-1g01755 | -
r0882: 3-oxoacyl-[acyl-carrier-protein] synthase | pentadecanoyl-[acp] + a malonyl-[acp] => a holo-[acyl-carrier protein] + 3-oxoheptadecanoyl-[acp] + CO2 | CCO-CYTOSOL | - | PbifFM169S005-1g01756 | -